Pathway: Biosynthesis of type II polyketide backbone - Streptomyces koelreuteriae
KEGG pathway skg01056
Organism: Streptomyces koelreuteriae (Prokaryotes > Bacteria > Actinomycetota > Streptomyces)
Genes are placed on KEGG's reference pathway by orthology. The organism may not use every step.
Class: Metabolism > Metabolism of terpenoids and polyketides

Reactions:
Malonyl-CoA => 3,5,7,9,11,13,15-Heptaoxo-hexadecanoyl-[acp]. 8 Malonyl-CoA + Acyl-carrier protein <=> 3,5,7,9,11,13,15-Heptaoxo-hexadecanoyl-[acp] + 8 CO2 + 8 CoA (R09258, EC 2.3.1.-). Catalysed by minimal PKS ketosynthase (KS/KS alpha): KJK29_16075; minimal PKS chain-length factor (CLF/KS beta): KJK29_16070; minimal PKS acyl carrier protein: KJK29_16210.
3,5,7,9,11,13,15-Heptaoxo-hexadecanoyl-[acp] <=> 7,9,12-Octaketide intermediate 1 (R09259). Catalysed by minimal PKS ketosynthase (KS/KS alpha): KJK29_16075; minimal PKS chain-length factor (CLF/KS beta): KJK29_16070; minimal PKS acyl carrier protein: KJK29_16210.
7,9,12-Octaketide intermediate 1 => 7,9,12-Octaketide intermediate 2. 7,9,12-Octaketide intermediate 1 + NADPH + H+ <=> 7,9,12-Octaketide intermediate 2 + NADP+ (R09262, EC 1.1.1.-). Catalysed by ketoreductase: KJK29_16150.
Malonamoyl-[acyl-carrier protein] + Malonyl-CoA => 18-Carbamoyl-3,5,7,9,11,13,15,17-octaoxooctadecanoyl-[acp]. Malonamoyl-[acyl-carrier protein] + 8 Malonyl-CoA <=> 18-Carbamoyl-3,5,7,9,11,13,15,17-octaoxooctadecanoyl-[acp] + 8 CO2 + 8 CoA (R11516, EC 2.3.1.260). Catalysed by minimal PKS ketosynthase (KS/KS alpha): KJK29_16075; minimal PKS chain-length factor (CLF/KS beta): KJK29_16070; minimal PKS acyl carrier protein: KJK29_16210.
18-Carbamoyl-3,5,7,9,11,13,15,17-octaoxooctadecanoyl-[acp] => C-9 Reduced nonaketamide. 18-Carbamoyl-3,5,7,9,11,13,15,17-octaoxooctadecanoyl-[acp] + NADPH + H+ <=> C-9 Reduced nonaketamide + NADP+ (R06642, EC 1.1.1.-). Catalysed by ketoreductase: KJK29_16150.
Malonyl-CoA => 3,5,7,9,11,13,15,17,19-Nonaoxo-eicosanoyl-[acp]. 10 Malonyl-CoA + Acyl-carrier protein <=> 3,5,7,9,11,13,15,17,19-Nonaoxo-eicosanoyl-[acp] + 10 CO2 + 10 CoA (R06643, EC 2.3.1.235, 2.3.1.-). Catalysed by minimal PKS ketosynthase (KS/KS alpha): KJK29_16075; minimal PKS chain-length factor (CLF/KS beta): KJK29_16070; minimal PKS acyl carrier protein: KJK29_16210.
7,9,12-Decaketide intermediate 1 => 7,9,12-Decaketide intermediate 2. 7,9,12-Decaketide intermediate 1 + NADPH + H+ <=> 7,9,12-Decaketide intermediate 2 + NADP+ (R09263, EC 1.1.1.-). Catalysed by ketoreductase: KJK29_16150.
Acetyl-CoA + Malonyl-CoA => 3,5,7,9,11,13,15-Heptaoxo-hexadecanoyl-[acp]. Acetyl-CoA + 7 Malonyl-CoA + Acyl-carrier protein <=> 3,5,7,9,11,13,15-Heptaoxo-hexadecanoyl-[acp] + 7 CO2 + 7 CoA (R06635, EC 2.3.1.-). Catalysed by minimal PKS ketosynthase (KS/KS alpha): KJK29_16075; minimal PKS chain-length factor (CLF/KS beta): KJK29_16070; minimal PKS acyl carrier protein: KJK29_16210.
Butanoyl-CoA + Malonyl-CoA => 3,5,7,9,11,13,15-Heptaoxo-octadecanoyl-[acp]. Butanoyl-CoA + 7 Malonyl-CoA + Acyl-carrier protein <=> 3,5,7,9,11,13,15-Heptaoxo-octadecanoyl-[acp] + 7 CO2 + 7 CoA (R06637, EC 2.3.1.-). Catalysed by minimal PKS ketosynthase (KS/KS alpha): KJK29_16075; minimal PKS chain-length factor (CLF/KS beta): KJK29_16070; minimal PKS acyl carrier protein: KJK29_16210.
Malonyl-CoA + Propanoyl-CoA => 3,5,7,9,11,13,15,17,19-Nonaoxo-henicosanoyl-[acp]. Propanoyl-CoA + 9 Malonyl-CoA + Acyl-carrier protein <=> 3,5,7,9,11,13,15,17,19-Nonaoxo-henicosanoyl-[acp] + 9 CO2 + 9 CoA (R06644, EC 2.3.1.-). Catalysed by minimal PKS ketosynthase (KS/KS alpha): KJK29_16075; minimal PKS chain-length factor (CLF/KS beta): KJK29_16070; minimal PKS acyl carrier protein: KJK29_16210.
Links 7,9,12-Decaketide intermediate 4 and 7,9,12-Decaketide intermediate 5. 7,9,12-Decaketide intermediate 4 + NADPH + H+ <=> 7,9,12-Decaketide intermediate 5 + NADP+ (R09264, EC 1.1.1.-). Catalysed by ketoreductase: KJK29_16150.
Butanoyl-CoA + Malonyl-CoA => 3,5,7,9,11,13,15,17,19-Nonaoxo-docosanoyl-[acp]. Butanoyl-CoA + 9 Malonyl-CoA + Acyl-carrier protein <=> 3,5,7,9,11,13,15,17,19-Nonaoxo-docosanoyl-[acp] + 9 CO2 + 9 CoA (R06645, EC 2.3.1.-). Catalysed by minimal PKS ketosynthase (KS/KS alpha): KJK29_16075; minimal PKS chain-length factor (CLF/KS beta): KJK29_16070; minimal PKS acyl carrier protein: KJK29_16210.
